EMBL GEMs Nioella sediminis JS7 11: Aromatic Compounds Degradation, B Ketoadipate pathway
Organism: Nioella sediminis JS7 11
13 reactions and 16 genes.
The model file names no subsystems; reactions are grouped by the subsystem or pathway that their identifiers have in BiGG, VMH, KEGG or MetaCyc, so a group may be only a fragment of its pathway.

reaction | equation | compartment | EC | gene rule | PMID
4HBHYOX: 4 hydroxybenzoate NADPHoxygen oxidoreductase  3 hydroxylating | 4-Hydroxybenzoate + H+ + Nicotinamide adenine dinucleotide phosphate - reduced + O2 -> H2O + Nicotinamide adenine dinucleotide phosphate + 3,4-Dihydroxybenzoate | cytosol | 1.14.13.33 | WP_071691451.1 | -
PCADYOX: Protocatechuate 3 4 dioxygenase | O2 + 3,4-Dihydroxybenzoate -> 2 H+ + Cis,cis-Butadiene-1,2,4-tricarboxylate | cytosol | 1.13.11.3 | WP_071691447.1 and WP_071691448.1 | -
MUCCY_kt: MUCCY kt | H+ + Cis,cis-Butadiene-1,2,4-tricarboxylate -> 4-Carboxymuconolactone | cytosol | 5.5.1.2 | WP_071691024.1 | -
4CMLCL_kt: 4CMLCL kt | H+ + 4-Carboxymuconolactone -> CO2 + 5-Oxo-4,5-dihydrofuran-2-acetate | cytosol | 4.1.1.44 | WP_071691449.1 | -
OXOAEL: 3-oxoadipate enol-lactone hydrolase | H2O + 5-Oxo-4,5-dihydrofuran-2-acetate -> H+ + 3-Oxoadipate | cytosol | 3.1.1.24 | WP_071691025.1 or WP_071691399.1 | -
3OADPCOAT: 3-oxoadipate CoA-transferase | Succinyl-CoA + 3-Oxoadipate -> 3-Oxoadipyl-CoA + Succinate | cytosol | 2.8.3.6 | - | -
BZ12DOX: Benzoate 1,2-dioxygenase | H+ + Nicotinamide adenine dinucleotide - reduced + O2 + Benzoate -> Nicotinamide adenine dinucleotide + Cis-1,2-Dihydroxycyclohexa-3,5-diene-1-carboxylate | cytosol | 1.14.12.10 | (WP_071689654.1 and WP_071689655.1) or (WP_071689654.1 and WP_071689655.1 and WP_071692012.1) or (WP_071689655.1 and WP_071692011.1 and WP_071692012.1) | -
BZDIOLDH: 1,2-dihydrodihydroxybenzoate dehydrogenase | Nicotinamide adenine dinucleotide + Cis-1,2-Dihydroxycyclohexa-3,5-diene-1-carboxylate -> CO2 + Nicotinamide adenine dinucleotide - reduced + Catechol | cytosol | 1.3.1.25 | WP_071689656.1 | -
DHSKDH: Dehydroshikimate dehydratase | 3-Dehydroshikimate -> H2O + 3,4-Dihydroxybenzoate | cytosol | 4.2.1.118 | WP_071691409.1 | -
FERULCOAS: Feruloyl coenzyme A synthetase  AMP forming | ATP + Coenzyme A + Ferulate -> AMP + Diphosphate + Feruloyl-CoA | cytosol | 6.2.1.34 | WP_071691445.1 | -
FCOAHA: Enoyl coa hydratasealdolase | H2O + Feruloyl-CoA -> Acetyl-CoA + Vanillin | cytosol | 4.1.2.41 | - | -
VNDH: VanillinNAD oxidoreductase | H2O + Nicotinamide adenine dinucleotide + Vanillin -> 2 H+ + Nicotinamide adenine dinucleotide - reduced + Vanillate | cytosol | 1.2.1.67 | - | -
VNTDM: Vanillateoxygen oxidoreductase  demethylating | H+ + Nicotinamide adenine dinucleotide - reduced + O2 + Vanillate -> Formaldehyde + H2O + Nicotinamide adenine dinucleotide + 3,4-Dihydroxybenzoate | cytosol | 1.14.13.82 | WP_071690475.1 and WP_071692013.1 | -